Pathway: Biosynthesis of various alkaloids - Burkholderia metallica
KEGG pathway bmec00996
Organism: Burkholderia metallica (Prokaryotes > Bacteria > Betaproteobacteria > Burkholderia)
The steps and any description are KEGG's general ones. This genome's genes are matched to them by orthology.
Class: Metabolism > Biosynthesis of other secondary metabolites

Reactions
Feruloyl-CoA => 4-Hydroxy-3-methoxyphenyl-beta-hydroxypropanoyl-CoA. Feruloyl-CoA + H2O <=> 4-Hydroxy-3-methoxyphenyl-beta-hydroxypropanoyl-CoA (R05772, EC 4.1.2.61). Catalysed by feruloyl-CoA hydratase/lyase: WJ16_32335.
4-Hydroxy-3-methoxyphenyl-beta-hydroxypropanoyl-CoA <=> 4-Hydroxy-3-methoxy-benzaldehyde + Acetyl-CoA (R05773, EC 4.1.2.61). Catalysed by feruloyl-CoA hydratase/lyase: WJ16_32335.
